Organism: Rhinopithecus roxellana. Proteins placed by automatic annotation (unreviewed entries).

Member: alkylglycerone-phosphate synthase (EC 2.5.1.26). Genes: AGPS (A0A2K6Q0X5)
  a long chain fatty alcohol + a 1-acylglycerone 3-phosphate = a 1-O-alkylglycerone 3-phosphate + a long-chain fatty acid + H(+) [RHEA:36171]
Member: alkylglycerone-phosphate synthase (EC 2.5.1.26). Genes: AGPS (A0A2K6Q0W9)
  a long chain fatty alcohol + a 1-acylglycerone 3-phosphate = a 1-O-alkylglycerone 3-phosphate + a long-chain fatty acid + H(+) [RHEA:36171]
  1-hexadecanoylglycerone 3-phosphate + hexadecan-1-ol = 1-O-hexadecylglycerone 3-phosphate + hexadecanoate + H(+) [RHEA:40659]
  1-hexadecanoylglycerone 3-phosphate + a long-chain fatty acid = a 1-acylglycerone 3-phosphate + hexadecanoate [RHEA:40727]

Pathway: ether lipid biosynthesis (glycerolipid metabolism) in Rhinopithecus roxellana.
